Chondroitin sulfate biosynthesis in Bursaphelenchus xylophilus

Class: Glycan metabolism. Proteins placed by automatic annotation (unreviewed entries).

Member: protein xylosyltransferase (EC 2.4.2.26). Genes: BXYJ_LOCUS12282 (A0A1I7RNR9)
  L-seryl-[protein] + UDP-alpha-D-xylose = 3-O-(beta-D-xylosyl)-L-seryl-[protein] + UDP + H(+) [RHEA:50192]
